Clusters of the STRING functional association network
Organism: Roseibium album
Each line gives the genes, then the name.

CTQ65713.1, CTQ69029.1, arsC_2, CTQ69200.1, CTQ69984.1, arsC_3, CTQ70664.1, yqfL, maf, CTQ72698.1, CTQ72953.1, CTQ72956.1, CTQ72959.1, CTQ72964.1, CTQ72967.1, CTQ73958.1, CTQ74344.1, CTQ74348.1, CTQ74351.1, CTQ74354.1, CTQ74358.1, azr_2, arsC_4, CTQ76238.1, CTQ76241.1, polC, CTQ76515.1, opuCA, actP_1, CTQ76525.1, CTQ76528.1, CTQ76746.1, CTQ76749.1, CTQ76752.1, CTQ77311.1, CTQ77315.1, CTQ77319.1, CTQ77322.1, CTQ77874.1, yceJ_1, CTQ77879.1, virS_2, CTQ80137.1, nqrF, nqrE, nqrD, nqrC, nqrB, nqrA, apbE_1, CTQ80249.1, kdsD_2, yceJ_2, CTQ80757.1, CTQ80989.1, CTQ80990.1, CTQ80991.1, CTQ80992.1, CTQ80993.1 -> Mixed, incl. Sodium ion transport, and Positive regulation of cell death
CTQ69029.1, arsC_2, CTQ69200.1, CTQ69984.1, arsC_3, CTQ70664.1, CTQ72698.1, CTQ72953.1, CTQ72956.1, CTQ72959.1, CTQ72964.1, CTQ72967.1, CTQ73958.1, CTQ74344.1, CTQ74348.1, CTQ74351.1, CTQ74354.1, CTQ74358.1, azr_2, arsC_4, CTQ76238.1, CTQ76241.1, CTQ76746.1, CTQ76749.1, CTQ76752.1, CTQ77311.1, CTQ77315.1, CTQ77319.1, CTQ77322.1, CTQ77874.1, yceJ_1, CTQ77879.1, CTQ80137.1, yceJ_2, CTQ80757.1, CTQ80989.1, CTQ80990.1, CTQ80991.1, CTQ80992.1, CTQ80993.1 -> Mixed, incl. Positive regulation of cell death, and Response to arsenic-containing substance
CTQ69984.1, CTQ72953.1, CTQ72956.1, CTQ72959.1, CTQ72964.1, CTQ72967.1, CTQ73958.1, CTQ74344.1, CTQ74348.1, CTQ74351.1, CTQ74354.1, CTQ74358.1, CTQ77874.1, yceJ_1, CTQ77879.1, yceJ_2, CTQ80757.1, CTQ80989.1, CTQ80990.1, CTQ80991.1, CTQ80992.1, CTQ80993.1 -> Mixed, incl. Positive regulation of cell death, and TniQ
CTQ69984.1, CTQ73958.1, CTQ74344.1, CTQ74348.1, CTQ74351.1, CTQ74354.1, CTQ74358.1, CTQ77874.1, yceJ_1, CTQ77879.1, yceJ_2, CTQ80757.1 -> Positive regulation of cell death, and Prokaryotic cytochrome b561
CTQ69984.1, CTQ77874.1, yceJ_1, CTQ77879.1, CTQ80757.1 -> Positive regulation of cell death
CTQ74344.1, CTQ74348.1, CTQ74351.1, CTQ74354.1, CTQ74358.1 -> Mixed, incl. Redoxin, and Response to acidic pH
CTQ72953.1, CTQ72956.1, CTQ72959.1, CTQ72964.1, CTQ72967.1, CTQ80989.1, CTQ80990.1, CTQ80991.1, CTQ80992.1, CTQ80993.1 -> Mixed, incl. TniQ, and AAA domain
CTQ72953.1, CTQ72956.1, CTQ72959.1, CTQ72964.1, CTQ72967.1 -> Mixed, incl. TniQ, and AAA domain
CTQ80989.1, CTQ80990.1, CTQ80991.1, CTQ80992.1, CTQ80993.1 -> Mixed, incl. TniQ, and AAA domain
CTQ69029.1, arsC_2, CTQ69200.1, arsC_3, CTQ70664.1, CTQ72698.1, azr_2, arsC_4, CTQ76238.1, CTQ76241.1, CTQ76746.1, CTQ76749.1, CTQ76752.1, CTQ80137.1 -> Mixed, incl. Response to arsenic-containing substance, and DSBA-like thioredoxin domain
CTQ69029.1, CTQ72698.1, azr_2, arsC_4, CTQ76238.1, CTQ76241.1, CTQ80137.1 -> Mixed, incl. ArsC family, and DSBA-like thioredoxin domain
CTQ65713.1, yqfL, maf, polC, CTQ76515.1, opuCA, actP_1, CTQ76525.1, CTQ76528.1, virS_2, nqrF, nqrE, nqrD, nqrC, nqrB, nqrA, apbE_1, CTQ80249.1, kdsD_2 -> Mixed, incl. Sodium transport, and Protein flavinylation
yqfL, maf, nqrF, nqrE, nqrD, nqrC, nqrB, nqrA, apbE_1, CTQ80249.1, kdsD_2 -> Sodium transport, and Protein flavinylation
nqrF, nqrE, nqrD, nqrC, nqrB, nqrA -> Sodium transport
polC, CTQ76515.1, opuCA, actP_1, CTQ76525.1 -> Mixed, incl. Sodium/solute symporter, and Putative nucleotidyltransferase DUF294
CTQ65895.1, CTQ65898.1, gabD_4, lysDH, CTQ68517.1, actIII, mhqR_1, paaG_2, acdA_1, qdoI, bclA, yabJ_2, CTQ69980.1, xlnD_2, CTQ75669.1, namA_2, mhqR_2, nphR_3, CTQ76194.1, CTQ76196.1, siaT_46, CTQ80497.1, CTQ80498.1, yidP, CTQ80502.1, apc4_2, apc3_3, rutB_2, Dml_3, ifcA_2, CTQ80508.1, CTQ80869.1, fabG_19, kynB_2, lcfB_2, cbdB, hcaE, pobB, ohrR_3, CTQ80901.1, CTQ80902.1, mexR, carA2, CTQ80905.1 -> Mostly uncharacterized, incl. MarR-type HTH domain, and AraC-like ligand binding domain
CTQ69980.1, siaT_46, CTQ80497.1, CTQ80498.1, yidP, CTQ80502.1, apc4_2, apc3_3, rutB_2, Dml_3, ifcA_2, CTQ80508.1, fabG_19, kynB_2, lcfB_2, cbdB, hcaE, pobB, ohrR_3, CTQ80901.1, CTQ80902.1, mexR, carA2, CTQ80905.1 -> Mostly uncharacterized, incl. Putative cyclase, and Oxoprolinase family
dmlR_1, gltC_2, dmlR_2, gcvA_1, gltC_3, gcvA_3, gcvA_5, oxyR_2, yjiE_1, yofA_1, gcvA_6, gcvA_7, gcvA_8, cmpR_1, gltC_4, dmlR_3, gltC_5, hcaR_1, cynR_1, gltC_6, gbpR_2, dmlR_4, gltC_7, dmlR_6, gcvA_10, dmlR_7, gltC_8, hcaR_2, gcvA_11, cysL_2, dmlR_9, yofA_2, cmpR_3, dmlR_10, dmlR_11, gcvA_16, dmlR_13, gcvA_17, dmlR_16, gltC_9, oxyR_3, tfdS, dmlR_18, cynR_3, gcvA_20, yofA_4, gcvA_21, gbpR_4, syrM1_2, gltC_10, cmpR_4, gltC_11, cynR_4, cynR_5, cynR_6, dmlR_20, cmpR_5, cmpR_6, hcaR_3 -> LysR, substrate-binding
gltC_2, gcvA_1, gltC_3, gcvA_3, gcvA_5, oxyR_2, yjiE_1, gcvA_7, gcvA_8, cmpR_1, gltC_4, dmlR_3, gltC_5, cynR_1, gltC_6, gbpR_2, gltC_7, dmlR_6, gcvA_10, dmlR_7, gltC_8, hcaR_2, gcvA_11, cysL_2, dmlR_9, yofA_2, cmpR_3, dmlR_10, gcvA_16, dmlR_13, gcvA_17, dmlR_16, oxyR_3, tfdS, dmlR_18, cynR_3, gcvA_20, yofA_4, gcvA_21, gbpR_4, gltC_10, cynR_4, cynR_5, cynR_6, cmpR_5, cmpR_6, hcaR_3 -> Bacterial regulatory helix-turn-helix protein, lysR family
fabG_19, kynB_2, lcfB_2, cbdB, hcaE, pobB, ohrR_3, CTQ80901.1, CTQ80902.1, mexR, carA2, CTQ80905.1 -> Mixed, incl. Putative cyclase, and Protein of unknown function DUF6537
gltC_2, gcvA_1, gltC_3, gcvA_3, gcvA_5, oxyR_2, yjiE_1, gcvA_7, gcvA_8, cmpR_1, gltC_4, dmlR_3, cynR_1, gltC_6, gbpR_2, dmlR_6, gcvA_10, dmlR_7, gltC_8, hcaR_2, gcvA_11, cysL_2, dmlR_9, yofA_2, cmpR_3, dmlR_10, gcvA_16, gcvA_17, dmlR_16, oxyR_3, tfdS, dmlR_18, cynR_3, yofA_4, gcvA_21, gbpR_4, gltC_10, cynR_4, cynR_6, cmpR_5, cmpR_6, hcaR_3 -> Bacterial regulatory helix-turn-helix protein, lysR family
gltC_2, gcvA_1, gltC_3, gcvA_3, gcvA_5, yjiE_1, gcvA_7, cmpR_1, gltC_4, dmlR_3, cynR_1, gltC_6, gbpR_2, gcvA_10, dmlR_7, gltC_8, gcvA_11, dmlR_9, yofA_2, cmpR_3, dmlR_10, gcvA_17, dmlR_16, oxyR_3, tfdS, dmlR_18, yofA_4, gbpR_4, gltC_10, cynR_4, cynR_6, hcaR_3 -> Bacterial regulatory helix-turn-helix protein, lysR family
gcvA_1, gcvA_3, gcvA_5, yjiE_1, gcvA_7, cmpR_1, gltC_4, cynR_1, gltC_6, dmlR_9, yofA_2, cmpR_3, dmlR_10, dmlR_16, tfdS, dmlR_18, yofA_4, gbpR_4, cynR_6, hcaR_3 -> Bacterial regulatory helix-turn-helix protein, lysR family
gcvA_3, gcvA_7, cmpR_1, gltC_4, cynR_1, gltC_6, dmlR_9, cmpR_3, dmlR_10, dmlR_16, dmlR_18, yofA_4, gbpR_4, cynR_6 -> Bacterial regulatory helix-turn-helix protein, lysR family
gcvA_7, gltC_6, dmlR_9, dmlR_16, gbpR_4, cynR_6 -> Bacterial regulatory helix-turn-helix protein, lysR family
fabG_19, lcfB_2, cbdB, hcaE, pobB -> Mixed, incl. Oxidoreductase activity, acting on paired donors, with incorporation or reduction of molecular oxygen, NAD(P)H as one donor, and incorporation of two atoms of oxygen into one donor, and Oxidoreductase FAD-binding domain
gcvA_1, gcvA_5, yjiE_1, yofA_2, tfdS -> Bacterial regulatory helix-turn-helix protein, lysR family
gltC_2, gltC_3, dmlR_3, gbpR_2, gcvA_10, dmlR_7, gltC_8, gcvA_11, gcvA_17, oxyR_3, gltC_10, cynR_4 -> Bacterial regulatory helix-turn-helix protein, lysR family
gltC_2, gltC_3, dmlR_3, gbpR_2, gcvA_10, gltC_8, cynR_4 -> Bacterial regulatory helix-turn-helix protein, lysR family
dmlR_7, gcvA_11, gcvA_17, oxyR_3, gltC_10 -> Bacterial regulatory helix-turn-helix protein, lysR family
oxyR_2, gcvA_8, dmlR_6, hcaR_2, cysL_2, gcvA_16, cynR_3, gcvA_21, cmpR_5, cmpR_6 -> Bacterial regulatory helix-turn-helix protein, lysR family
oxyR_2, cysL_2, cynR_3, cmpR_5, cmpR_6 -> Bacterial regulatory helix-turn-helix protein, lysR family
gltC_5, gltC_7, dmlR_13, gcvA_20, cynR_5 -> Bacterial regulatory helix-turn-helix protein, lysR family
dmlR_1, dmlR_2, yofA_1, gcvA_6, hcaR_1, dmlR_4, dmlR_11, gltC_9, syrM1_2, cmpR_4, gltC_11, dmlR_20 -> LysR, substrate-binding
dmlR_2, gcvA_6, gltC_9, gltC_11, dmlR_20 -> Bacterial regulatory helix-turn-helix protein, lysR family
CTQ80901.1, CTQ80902.1, mexR, carA2, CTQ80905.1 -> Mixed, incl. Protein of unknown function DUF6537, and Oxidoreductase activity, acting on the aldehyde or oxo group of donors, iron-sulfur protein as acceptor
CTQ78223.1, CTQ78225.1, CTQ78232.1, CTQ78234.1, gltC_12 -> Mixed, incl. Bacterial regulatory protein, arsR family, and DUF465 superfamily
CTQ65102.1, CTQ65105.1, CTQ68166.1, CTQ68602.1, CTQ68607.1, CTQ68610.1, CTQ68613.1, CTQ68617.1, CTQ68620.1, CTQ68623.1, CTQ68626.1, CTQ73041.1, CTQ77154.1, gcvA_19, CTQ78140.1, CTQ78141.1, CTQ79948.1, CTQ80423.1, cmpR_7, phnW, ghrB_2, CTQ81097.1, rocD, gapN, phnA -> Mostly uncharacterized, incl. Na+/Pi-cotransporter, and Phosphonate and phosphinate metabolism
CTQ77154.1, gcvA_19, CTQ78140.1, CTQ78141.1, CTQ79948.1, CTQ80423.1, cmpR_7, phnW, ghrB_2, CTQ81097.1, rocD, gapN, phnA -> Mixed, incl. Na+/Pi-cotransporter, and Metalloenzyme superfamily
cmpR_7, phnW, ghrB_2, CTQ81097.1, rocD, gapN, phnA -> Mixed, incl. Serine-pyruvate aminotransferase/2-aminoethylphosphonate-pyruvate transaminase, and Type I phosphodiesterase / nucleotide pyrophosphatase
